Pathway: Fructose and mannose metabolism - Rhizobium brockwellii
KEGG pathway rbw00051
Organism: Rhizobium brockwellii (Prokaryotes > Bacteria > Alphaproteobacteria > Rhizobium)
Genes are placed on KEGG's reference pathway by orthology. The organism may not use every step.
Class: Metabolism > Carbohydrate metabolism

[GDP-L-Fuc biosynthesis, GDP-Man => GDP-L-Fuc (module M01016, complete in this genome)]
Step 1: GDP-mannose => GDP-4-dehydro-6-deoxy-D-mannose. GDP-mannose <=> GDP-4-dehydro-6-deoxy-D-mannose + H2O (R00888, EC 4.2.1.47). Catalysed by GDPmannose 4,6-dehydratase: gmd (RLCC275e_02230), gmd (RLCC275e_31455).
Step 2: GDP-4-dehydro-6-deoxy-D-mannose => GDP-L-fucose. GDP-L-fucose + NADP+ <=> GDP-4-dehydro-6-deoxy-D-mannose + NADPH + H+ (R05692, EC 1.1.1.271). Catalysed by GDP-L-fucose synthase: RLCC275e_02235, RLCC275e_31460.

[GDP-Man biosynthesis, Man => GDP-Man (module M01015, partly present)]
Step 1: D-Mannose => D-Mannose 6-phosphate. Reaction R01326. No gene is listed for this step.
Step 2: D-Mannose 6-phosphate <=> D-Mannose 1-phosphate (R01818, EC 5.4.2.8). Catalysed by phosphomannomutase: RLCC275e_16720.
Step 3: D-Mannose 1-phosphate => GDP-mannose. GTP + D-Mannose 1-phosphate <=> Diphosphate + GDP-mannose (R00885, EC 2.7.7.13). Catalysed by mannose-1-phosphate guanylyltransferase: RLCC275e_16725.

[Further reactions]
- D-Fructose => D-Fructose 6-phosphate. ATP + D-Fructose <=> ADP + D-Fructose 6-phosphate (R00760, EC 2.7.1.4). Catalysed by fructokinase: RLCC275e_00610.
- D-Fructose 6-phosphate <=> D-Fructose 1,6-bisphosphate. Diphosphate + D-Fructose 6-phosphate <=> Orthophosphate + D-Fructose 1,6-bisphosphate (R00764, EC 2.7.1.90). Catalysed by diphosphate-dependent phosphofructokinase: RLCC275e_14490.
- D-Fructose 1,6-bisphosphate <=> D-Glyceraldehyde 3-phosphate. D-Fructose 1,6-bisphosphate <=> Glycerone phosphate + D-Glyceraldehyde 3-phosphate (R01068, EC 4.1.2.13). Catalysed by fructose-bisphosphate aldolase, class I: RLCC275e_18120; fructose-bisphosphate aldolase, class II: RLCC275e_24225; fructose-bisphosphate aldolase, class I: RLCC275e_23910.
- D-Glyceraldehyde 3-phosphate <=> Glycerone phosphate (R01015, EC 5.3.1.1). Catalysed by triosephosphate isomerase (TIM): RLCC275e_10410.
- D-Fructose 1-phosphate <=> Glycerone phosphate + D-Glyceraldehyde (R02568, EC 4.1.2.13). Catalysed by fructose-bisphosphate aldolase, class I: RLCC275e_18120; fructose-bisphosphate aldolase, class II: RLCC275e_24225; fructose-bisphosphate aldolase, class I: RLCC275e_23910.
- D-Mannose => D-Mannose 6-phosphate. Protein N(pi)-phospho-L-histidine + D-Mannose <=> Protein histidine + D-Mannose 6-phosphate (R02630, EC 2.7.1.191). Catalysed by mannose PTS system EIIA component: RLCC275e_22050.
- 1,4-beta-D-Mannan => D-Mannose. 1,4-beta-D-Mannan + (n-1) H2O <=> n D-Mannose (R01332, EC 3.2.1.78). Catalysed by mannan endo-1,4-beta-mannosidase: RLCC275e_04470.
- L-Rhamnose <=> L-Rhamnulose (R02437, EC 5.3.1.14). Catalysed by L-rhamnose isomerase / sugar isomerase: rhaI (RLCC275e_29460).
- 2-Dehydro-3-deoxy-L-rhamnonate => 2,4-Diketo-3-deoxy-L-fuconate. 2-Dehydro-3-deoxy-L-rhamnonate + NAD+ <=> 2,4-Diketo-3-deoxy-L-fuconate + NADH + H+ (R11339, EC 1.1.1.401). Catalysed by 2-dehydro-3-deoxy-L-rhamnonate dehydrogenase (NAD+): RLCC275e_11310.
- 2,4-Diketo-3-deoxy-L-fuconate => (S)-Lactate. 2,4-Diketo-3-deoxy-L-fuconate + H2O <=> (S)-Lactate + Pyruvate (R10691, EC 3.7.1.26). Catalysed by 2,4-didehydro-3-deoxy-L-rhamnonate hydrolase: RLCC275e_21965.
- D-Sorbitol <=> D-Fructose. D-Sorbitol + NAD+ <=> D-Fructose + NADH + H+ (R00875, EC 1.1.1.-). Catalysed by galactitol 2-dehydrogenase / sorbitol dehydrogenase: RLCC275e_01335, RLCC275e_01360.
- alpha-D-Glucose <=> D-Fructose (R00878, EC 5.3.1.5). Catalysed by xylose isomerase: xylA (RLCC275e_18990).
- D-Allose 6-phosphate <=> D-Allulose 6-phosphate (R09030, EC 5.3.1.6). Catalysed by ribose 5-phosphate isomerase B: rpiB (RLCC275e_10575).
- L-Fucose => L-Fucono-1,5-lactone. L-Fucose + NAD+ <=> L-Fucono-1,5-lactone + NADH + H+ (R08926, EC 1.1.1.122). Catalysed by D-threo-aldose 1-dehydrogenase: RLCC275e_00705.
- L-Fuconate => 2-Dehydro-3-deoxy-L-fuconate. L-Fuconate <=> 2-Dehydro-3-deoxy-L-fuconate + H2O (R03688, EC 4.2.1.68). Catalysed by L-fuconate dehydratase: RLCC275e_30445.
- 2-Dehydro-3-deoxy-L-fuconate => 2,4-Diketo-3-deoxy-L-fuconate. 2-Dehydro-3-deoxy-L-fuconate + NAD+ <=> 2,4-Diketo-3-deoxy-L-fuconate + NADH + H+ (R10690, EC 1.1.1.434). Catalysed by 2-dehydro-3-deoxy-L-fuconate 4-dehydrogenase: RLCC275e_30450.
- alpha-L-Fucopyranose <=> beta-L-Fucopyranose (R10764, EC 5.1.3.29). Catalysed by L-fucose mutarotase: RLCC275e_00550, RLCC275e_00700, RLCC275e_03430, RLCC275e_11665.
- Mannitol <=> D-Fructose. Mannitol + NAD+ <=> D-Fructose + NADH + H+ (R00868, EC 1.1.1.67). Catalysed by mannitol 2-dehydrogenase: RLCC275e_19205.
- D-Mannitol 1-phosphate <=> Mannitol. D-Mannitol 1-phosphate + H2O <=> Mannitol + Orthophosphate (R02167, EC 3.1.3.22). Catalysed by mannitol-1-/sugar-/sorbitol-6-phosphatase: RLCC275e_06555, RLCC275e_08020.

[Modules complete in this genome]
- GDP-L-Fuc biosynthesis, GDP-Man => GDP-L-Fuc (M01016)
- GDP-D-Rha biosynthesis, GDP-Man => GDP-D-Rha (M01018)
